Organism: Actinomadura harenae. Proteins placed by automatic annotation (unreviewed entries).

Member: aconitate hydratase (EC 4.2.1.3). Genes: acnA (EBO15_22275, A0A3M2LW28)
  citrate = D-threo-isocitrate [RHEA:10336]
Member: 3-isopropylmalate dehydratase (EC 4.2.1.33). Genes: leuC (EBO15_05655, A0A3M2MAL6)
  (2R,3S)-3-isopropylmalate = (2S)-2-isopropylmalate [RHEA:32287]

Pathway: propanoate degradation (organic acid metabolism) in Actinomadura harenae.
